A KEGG organism pathway
Organism: Thermococcus eurythermalis (Prokaryotes > Archaea > Methanobacteriota > Thermococcus)
Projected from a reference pathway through KEGG orthologs, so not all of it need apply to this organism.

[Reactions]
- sn-Glycero-3-phosphocholine => sn-Glycerol 3-phosphate + Choline. sn-Glycero-3-phosphocholine + H2O <=> Choline + sn-Glycerol 3-phosphate (R01030, EC 3.1.4.46). Catalysed by glycerophosphoryl diester phosphodiesterase: TEU_05940, TEU_05945.
- Glycerone phosphate => sn-Glycerol 1-phosphate. sn-Glycerol 1-phosphate + NAD+ <=> Glycerone phosphate + NADH + H+ (R05679, EC 1.1.1.261). Catalysed by glycerol-1-phosphate dehydrogenase [NAD(P)+]: egsA (TEU_11035).
- sn-Glycerol 1-phosphate => 3-(O-Geranylgeranyl)-sn-glycerol 1-phosphate. Geranylgeranyl diphosphate + sn-Glycerol 1-phosphate <=> Diphosphate + 3-(O-Geranylgeranyl)-sn-glycerol 1-phosphate (R04158, EC 2.5.1.41). Catalysed by phosphoglycerol geranylgeranyltransferase: TEU_10660.
- 3-(O-Geranylgeranyl)-sn-glycerol 1-phosphate => 2,3-Bis-(O-geranylgeranyl)-sn-glycerol 1-phosphate. Geranylgeranyl diphosphate + 3-(O-Geranylgeranyl)-sn-glycerol 1-phosphate <=> Diphosphate + 2,3-Bis-(O-geranylgeranyl)-sn-glycerol 1-phosphate (R04520, EC 2.5.1.42). Catalysed by geranylgeranylglycerol-phosphate geranylgeranyltransferase: ubiA (TEU_04265).
- 2,3-Bis-(O-geranylgeranyl)-sn-glycerol 1-phosphate => CDP-2,3-bis-(O-geranylgeranyl)-sn-glycerol. CTP + 2,3-Bis-(O-geranylgeranyl)-sn-glycerol 1-phosphate <=> Diphosphate + CDP-2,3-bis-(O-geranylgeranyl)-sn-glycerol (R08966, EC 2.7.7.67). Catalysed by CDP-2,3-bis-(O-geranylgeranyl)-sn-glycerol synthase: TEU_02180.
- 2,3-Bis-(O-geranylgeranyl)-sn-glycerol 1-phosphate => 2,3-Bis-(O-phytanyl)-sn-glycerol 1-phosphate. 2,3-Bis-(O-phytanyl)-sn-glycerol 1-phosphate + 8 NAD+ <=> 2,3-Bis-(O-geranylgeranyl)-sn-glycerol 1-phosphate + 8 NADH + 8 H+ (R10325, EC 1.3.1.101). Catalysed by digeranylgeranylglycerophospholipid reductase: TEU_06540.
- 2,3-Bis-(O-geranylgeranyl)-sn-glycerol 1-phosphate => 2,3-Bis-(O-phytanyl)-sn-glycerol 1-phosphate. 2,3-Bis-(O-phytanyl)-sn-glycerol 1-phosphate + 8 NADP+ <=> 2,3-Bis-(O-geranylgeranyl)-sn-glycerol 1-phosphate + 8 NADPH + 8 H+ (R10326, EC 1.3.1.101). Catalysed by digeranylgeranylglycerophospholipid reductase: TEU_06540.
- 2,3-Bis-(O-geranylgeranyl)-sn-glycerol 1-phosphate => 2,3-Bis-(O-phytanyl)-sn-glycerol 1-phosphate. 2,3-Bis-(O-phytanyl)-sn-glycerol 1-phosphate + Acceptor <=> 2,3-Bis-(O-geranylgeranyl)-sn-glycerol 1-phosphate + Reduced acceptor (R10331, EC 1.3.7.11). Catalysed by digeranylgeranylglycerophospholipid reductase: TEU_06540.
- Glycerone phosphate => sn-Glycerol 1-phosphate. sn-Glycerol 1-phosphate + NADP+ <=> Glycerone phosphate + NADPH + H+ (R05680, EC 1.1.1.261). Catalysed by glycerol-1-phosphate dehydrogenase [NAD(P)+]: egsA.
- sn-Glycerol 3-phosphate <=> Glycerone phosphate. sn-Glycerol 3-phosphate + FAD <=> Glycerone phosphate + FADH2 (R00848, EC 1.1.5.3). Catalysed by glycerol-3-phosphate dehydrogenase: TEU_05925.
- sn-Glycero-3-phosphoethanolamine => Ethanolamine + sn-Glycerol 3-phosphate. sn-Glycero-3-phosphoethanolamine + H2O <=> Ethanolamine + sn-Glycerol 3-phosphate (R01470, EC 3.1.4.46). Catalysed by glycerophosphoryl diester phosphodiesterase: TEU_05940, TEU_05945.

Name of this pathway: Glycerophospholipid metabolism - Thermococcus eurythermalis
KEGG pathway teu00564
Class: Metabolism > Lipid metabolism
